Organism: Chlamydomonas reinhardtii
Source: MapMan bin assignment (PLAZA 5.0)

Genes assigned to this bin (1):
- CHLRE_03g191050v5 (uncharacterized protein)

MapMan bin: Protein translocation > nucleus > nucleocytoplasmic transport > GTPase (Ran)
Identifier: 23.5.1.3
Parent bin: Protein translocation > nucleus > nucleocytoplasmic transport
